MapMan bin: Enzyme classification > EC_4 lyases > EC_4.4 carbon-sulfur lyase
Species: Malus domestica
Database: MapMan bin assignment (PLAZA 5.0)
Identifier: 50.4.4
Parent bin: Enzyme classification > EC_4 lyases

Genes assigned to this bin (5):
MD04G1076200, MD15G1063800, MD00G1072200, MD00G1088500, MD01G1186400
